Organism: Oropetium thomaeum
Source: MapMan bin assignment (PLAZA 5.0)

Subgroup 1 (87):
Ot_Chr3_g18708, Ot_Chr2_gn33147, Ot_Chr3_g19557, Ot_Chr1_g18398, Ot_Chr4_g08278, Ot_Chr3_g18705, Ot_Chr3_gn34330, Ot_Chr3_g25784, Ot_Chr5_g05407, Ot_Chr3_g11736, Ot_Chr3_g07343, Ot_Chr3_g27801, Ot_Chr5_g03740, Ot_Chr5_g05437, Ot_Chr3_g07319, Ot_Chr7_g13237, Ot_Chr5_g03868, Ot_Chr7_g16667, Ot_Chr3_g12415, Ot_Chr3_g27294, Ot_Chr3_g19527, Ot_Chr4_g07876, Ot_Chr5_g03336, Ot_Chr3_g28323, Ot_Chr6_g08991,
Ot_Chr7_g10196, Ot_Chr1_g19093, Ot_Chr10_g18171, Ot_Chr3_g07344, Ot_Chr4_gn35443, Ot_Chr4_g07620, Ot_Chr4_g08428, Ot_Chr4_g07634, Ot_Chr1_gn30963, Ot_Chr5_g03145, Ot_Chr2_g15754, Ot_Chr6_g01614, Ot_Chr5_g15466, Ot_Chr2_g06731, Ot_Chr2_gn33120, Ot_Chr3_gn33555, Ot_Chr9_g13933, Ot_Chr1_gn31502, Ot_Chr10_g24967, Ot_Chr3_gn34291, Ot_Chr3_gn33662, Ot_Chr2_g22131, Ot_Chr2_g06111, Ot_Chr3_g22950, Ot_Chr10_g24003,
Ot_Chr2_g05550, Ot_Chr9_g02393, Ot_Chr2_g06110, Ot_Chr5_g03337, Ot_Chr1_g02913, Ot_Chr3_g17732, Ot_Chr5_g03314, Ot_Chr3_g28376, Ot_Chr4_g01172, Ot_Chr2_gn32806, Ot_Chr5_g05438, Ot_Chr10_g28016, Ot_Chr4_g23580, Ot_Chr2_g22130, Ot_Chr6_gn36939, Ot_Chr5_g03681, Ot_Chr3_g12509, Ot_Chr6_g01570, Ot_Chr7_g22007, Ot_Chr1_g11147, Ot_Chr5_g03632, Ot_Chr5_g03857, Ot_Chr9_g14046, Ot_Chr10_gn30250, Ot_Chr2_g06083,
Ot_Chr4_g01250, Ot_Chr6_g22755, Ot_Chr5_g03836, Ot_Chr1_g04346, Ot_Chr3_g28324, Ot_Chr3_g18706, Ot_Chr4_g25145, Ot_Chr3_g18740, Ot_Chr9_g20289, Ot_Chr9_g13811, Ot_Chr3_gn34077, Ot_Chr2_g06112

Subgroup 2 (7):
Ot_Chr3_g17964, Ot_Chr3_g12486, Ot_Chr4_g08207, Ot_Chr1_g20157, Ot_Chr1_g20211, Ot_Chr5_g03559, Ot_Chr4_gn35217

MapMan bin: RNA biosynthesis > transcriptional regulation > WRKY transcription factor activity
Identifier: 15.5.22
Parent bin: RNA biosynthesis > transcriptional regulation
Child terms with annotated genes: RNA biosynthesis > transcriptional regulation > WRKY transcription factor activity > transcription factor (WRKY) (87); RNA biosynthesis > transcriptional regulation > WRKY transcription factor activity > WRKY-regulatory transcriptional co-factor (VQ) (7)
